Glycolysis / Gluconeogenesis - Methanosphaerula palustris
KEGG pathway mpl00010
Organism: Methanosphaerula palustris (Prokaryotes > Archaea > Methanobacteriota > Methanosphaerula)
The steps and any description are KEGG's general ones. This genome's genes are matched to them by orthology.
Class: Metabolism > Carbohydrate metabolism

Glycolysis, core module involving three-carbon compounds (module M00002, complete in this genome):
(1) Glycerone phosphate <=> D-Glyceraldehyde 3-phosphate. D-Glyceraldehyde 3-phosphate <=> Glycerone phosphate (R01015, EC 5.3.1.1). Catalysed by triosephosphate isomerase (TIM): Mpal_1731.
(2) D-Glyceraldehyde 3-phosphate <=> 3-Phospho-D-glyceroyl phosphate. D-Glyceraldehyde 3-phosphate + Orthophosphate + NAD+ <=> 3-Phospho-D-glyceroyl phosphate + NADH + H+ (R01061, EC 1.2.1.59). Catalysed by glyceraldehyde-3-phosphate dehydrogenase (NAD(P)+) (phosphorylating): Mpal_2790. Alternatively: D-Glyceraldehyde 3-phosphate + Orthophosphate + NADP+ <=> 3-Phospho-D-glyceroyl phosphate + NADPH + H+ (R01063, EC 1.2.1.59). Catalysed by glyceraldehyde-3-phosphate dehydrogenase (NAD(P)+) (phosphorylating): Mpal_2790.
(3) 3-Phospho-D-glyceroyl phosphate <=> 3-Phospho-D-glycerate. ATP + 3-Phospho-D-glycerate <=> ADP + 3-Phospho-D-glyceroyl phosphate (R01512, EC 2.7.2.3). Catalysed by phosphoglycerate kinase: Mpal_1430, Mpal_2674.
(4) 3-Phospho-D-glycerate <=> 2-Phospho-D-glycerate. 2-Phospho-D-glycerate <=> 3-Phospho-D-glycerate (R01518, EC 5.4.2.11, 5.4.2.12). Catalysed by 2,3-bisphosphoglycerate-dependent phosphoglycerate mutase: Mpal_0635; 2,3-bisphosphoglycerate-independent phosphoglycerate mutase: Mpal_2019, Mpal_2656.
(5) 2-Phospho-D-glycerate <=> Phosphoenolpyruvate. 2-Phospho-D-glycerate <=> Phosphoenolpyruvate + H2O (R00658, EC 4.2.1.11). Catalysed by enolase 1/2/3: Mpal_2379.
(6) Phosphoenolpyruvate => Pyruvate. ATP + Pyruvate <=> ADP + Phosphoenolpyruvate (R00200, EC 2.7.1.40). Catalysed by pyruvate kinase: Mpal_1867.

Glycolysis (Embden-Meyerhof pathway), glucose => pyruvate (module M00001, partly present):
(1) alpha-D-Glucose => alpha-D-Glucose 6-phosphate. ATP + alpha-D-Glucose <=> ADP + alpha-D-Glucose 6-phosphate (R01786, EC 2.7.1.2). Catalysed by glucokinase: Mpal_1453.
(2) alpha-D-Glucose 6-phosphate <=> D-Fructose 6-phosphate (R13199, EC 5.3.1.9). Catalysed by glucose-6-phosphate isomerase, archaeal: Mpal_1198.
(3) D-Fructose 6-phosphate => D-Fructose 1,6-bisphosphate. Reaction R00756 or R05805. No gene is listed for this step.
(4) D-Fructose 1,6-bisphosphate <=> Glycerone phosphate + D-Glyceraldehyde 3-phosphate (R01068, EC 4.1.2.13). Catalysed by fructose 1,6-bisphosphate aldolase/phosphatase: Mpal_0797; fructose-bisphosphate aldolase / 6-deoxy-5-ketofructose 1-phosphate synthase: Mpal_0799; fructose-bisphosphate aldolase / 2-amino-3,7-dideoxy-D-threo-hept-6-ulosonate synthase: Mpal_2610, Mpal_2611.
(5) Glycerone phosphate <=> D-Glyceraldehyde 3-phosphate. Reaction R01015 (Mpal_1731), as in step 1 of module M00002.
(6) D-Glyceraldehyde 3-phosphate <=> 3-Phospho-D-glyceroyl phosphate. Reaction R01061 (Mpal_2790), as in step 2 of module M00002. Alternatively: Reaction R01063 (Mpal_2790), as in step 2 of module M00002.
(7) 3-Phospho-D-glyceroyl phosphate <=> 3-Phospho-D-glycerate. Reaction R01512 (Mpal_1430, Mpal_2674), as in step 3 of module M00002.
(8) 3-Phospho-D-glycerate <=> 2-Phospho-D-glycerate. Reaction R01518 (Mpal_0635, Mpal_2019, Mpal_2656), as in step 4 of module M00002.
(9) 2-Phospho-D-glycerate <=> Phosphoenolpyruvate. Reaction R00658 (Mpal_2379), as in step 5 of module M00002.
(10) Phosphoenolpyruvate => Pyruvate. Reaction R00200 (Mpal_1867), as in step 6 of module M00002.

Further reactions:
  D-Fructose 1,6-bisphosphate => D-Fructose 6-phosphate. D-Fructose 1,6-bisphosphate + H2O <=> D-Fructose 6-phosphate + Orthophosphate (R00762, EC 3.1.3.11). Catalysed by fructose 1,6-bisphosphate aldolase/phosphatase: Mpal_0797; fructose-1,6-bisphosphatase I: Mpal_0798.
  Pyruvate <=> Acetyl-CoA. 2 Reduced ferredoxin + Acetyl-CoA + CO2 + 2 H+ <=> 2 Oxidized ferredoxin + Pyruvate + CoA (R01196, EC 1.2.7.1, 1.2.7.11). Catalysed by pyruvate ferredoxin oxidoreductase alpha subunit: Mpal_2014, Mpal_2717; pyruvate ferredoxin oxidoreductase beta subunit: Mpal_2013, Mpal_2716; pyruvate ferredoxin oxidoreductase delta subunit: Mpal_2015, Mpal_2719; pyruvate ferredoxin oxidoreductase gamma subunit: Mpal_2016, Mpal_2718; 2-oxoglutarate/2-oxoacid ferredoxin oxidoreductase subunit alpha: Mpal_1524, Mpal_1949; 2-oxoglutarate/2-oxoacid ferredoxin oxidoreductase subunit beta: Mpal_1523, Mpal_1948.
  Enzyme N6-(dihydrolipoyl)lysine <=> Enzyme N6-(lipoyl)lysine. Enzyme N6-(dihydrolipoyl)lysine + NAD+ <=> Enzyme N6-(lipoyl)lysine + NADH + H+ (R07618, EC 1.8.1.4). Catalysed by dihydrolipoyl dehydrogenase: Mpal_1205.
  beta-D-Glucose => beta-D-Glucose 6-phosphate. ATP + beta-D-Glucose <=> ADP + beta-D-Glucose 6-phosphate (R01600, EC 2.7.1.2). Catalysed by glucokinase: Mpal_1453.
  alpha-D-Glucose 6-phosphate <=> beta-D-Glucose 6-phosphate (R02739, EC 5.3.1.9). Catalysed by glucose-6-phosphate isomerase, archaeal: Mpal_1198.
  alpha-D-Glucose 6-phosphate <=> beta-D-Fructose 6-phosphate (R02740, EC 5.3.1.9). Catalysed by glucose-6-phosphate isomerase, archaeal: Mpal_1198.
  Pyruvate <=> Phosphoenolpyruvate. ATP + Pyruvate + H2O <=> AMP + Phosphoenolpyruvate + Orthophosphate (R00199, EC 2.7.9.2). Catalysed by pyruvate, water dikinase: Mpal_1433, Mpal_2079.
  Acetate => Acetyl-CoA. ATP + Acetate + CoA <=> AMP + Diphosphate + Acetyl-CoA (R00235, EC 6.2.1.1). Catalysed by acetyl-CoA synthetase: Mpal_0491, Mpal_1319, Mpal_1834, Mpal_1835.
  D-Glucose 1-phosphate <=> alpha-D-Glucose 6-phosphate (R00959, EC 5.4.2.2). Catalysed by phosphomannomutase / phosphoglucomutase: Mpal_0486.

Modules complete in this genome:
  Glycolysis, core module involving three-carbon compounds (M00002)
  Pyruvate oxidation, pyruvate => acetyl-CoA (M00307)
